Toluene degradation - Spirosoma sp. KCTC 42546
KEGG pathway spik00623
Organism: Spirosoma sp. KCTC 42546 (Prokaryotes > Bacteria > Bacteroidota > Spirosoma)
The steps and any description are KEGG's general ones. This genome's genes are matched to them by orthology.
Only part of this genome's gene assignments is listed here.
Class: Metabolism > Xenobiotics biodegradation and metabolism

Reactions:
3-Chloro-2-methyldienelactone => 3-Chloro-2-methylmaleylacetate. 3-Chloro-2-methyldienelactone + H2O <=> 3-Chloro-2-methylmaleylacetate (R09220, EC 3.1.1.45). Catalysed by carboxymethylenebutenolidase: EXU85_17540, EXU85_34835.
2-Chloro-5-methyl-cis-dienelactone => 2-Chloro-5-methylmaleylacetate. 2-Chloro-5-methyl-cis-dienelactone + H2O <=> 2-Chloro-5-methylmaleylacetate (R09222, EC 3.1.1.45). Catalysed by carboxymethylenebutenolidase: EXU85_17540, EXU85_34835.
